# Phytohormone action > abscisic acid > perception and signalling > receptor activities > recruitment factor (CAR)

Organism: Oryza sativa Kitaake
Source: MapMan bin assignment (PLAZA 5.0)

Genes assigned to this bin (3):
- OsKitaake02g148200
- OsKitaake07g005700
- OsKitaake07g005900

Identifier: 11.1.2.1.2
Parent bin: Phytohormone action > abscisic acid > perception and signalling > receptor activities
